# Amino acid metabolism > degradation > methionine > methionine gamma-lyase

Organism: Brassica napus
Source: MapMan bin assignment (PLAZA 5.0)

Genes assigned to this bin (2):
- A09p14480
- C09p17470

Identifier: 4.2.9.1
Parent bin: Amino acid metabolism > degradation > methionine
